One subsystem of EMBL GEMs Janibacter indicus CGMCC 1 12511, a genome-scale metabolic model of Janibacter indicus CGMCC 1 12511: 20 reactions and 24 genes.
The model file names no subsystems; reactions are grouped by the subsystem or pathway that their identifiers have in BiGG, VMH, KEGG or MetaCyc, so a group may be only a fragment of its pathway.

1. Adenylosuccinate synthase, EC 6.3.4.4
   L-Aspartate + GTP + IMP -> N6-(1,2-Dicarboxyethyl)-AMP + GDP + 2 H+ + Phosphate  (cytosol)
   Genes: WP_084452878.1

2. Adenylsuccinate lyase, EC 4.3.2.2
   N6-(1,2-Dicarboxyethyl)-AMP <-> AMP + Fumarate  (cytosol)
   Genes: WP_084449904.1

3. Adenylosuccinate lyase, EC 4.3.2.2
   (S)-2-[5-Amino-1-(5-phospho-D-ribosyl)imidazole-4-carboxamido]succinate <-> 5-Amino-1-(5-Phospho-D-ribosyl)imidazole-4-carboxamide + Fumarate  (cytosol)
   Genes: WP_084449904.1

4. Phosphoribosylaminoimidazolecarboxamide formyltransferase, EC 2.1.2.3
   10-Formyltetrahydrofolate + 5-Amino-1-(5-Phospho-D-ribosyl)imidazole-4-carboxamide <-> 5-Formamido-1-(5-phospho-D-ribosyl)imidazole-4-carboxamide + 5,6,7,8-Tetrahydrofolate  (cytosol)
   Genes: WP_084450259.1

5. IMP cyclohydrolase, EC 3.5.4.10
   H2O + IMP <-> 5-Formamido-1-(5-phospho-D-ribosyl)imidazole-4-carboxamide  (cytosol)
   Genes: WP_084450259.1

6. Phosphoribosylglycinamide formyltransferase, EC 2.1.2.2
   10-Formyltetrahydrofolate + N1-(5-Phospho-D-ribosyl)glycinamide <-> N2-Formyl-N1-(5-phospho-D-ribosyl)glycinamide + H+ + 5,6,7,8-Tetrahydrofolate  (cytosol)
   Genes: WP_084450258.1

7. Phosphoribosylformylglycinamidine synthase, EC 6.3.5.3
   ATP + N2-Formyl-N1-(5-phospho-D-ribosyl)glycinamide + L-Glutamine + H2O -> ADP + 2-(Formamido)-N1-(5-phospho-D-ribosyl)acetamidine + L-Glutamate + H+ + Phosphate  (cytosol)
   Genes: WP_084452899.1 and WP_084452901.1

8. Phosphoribosylaminoimidazole synthase, EC 6.3.3.1
   ATP + 2-(Formamido)-N1-(5-phospho-D-ribosyl)acetamidine -> ADP + 5-amino-1-(5-phospho-D-ribosyl)imidazole + 2 H+ + Phosphate  (cytosol)
   Genes: WP_084452911.1

9. Aspartate carbamoyltransferase, EC 2.1.3.2
   L-Aspartate + Carbamoyl phosphate -> N-Carbamoyl-L-aspartate + H+ + Phosphate  (cytosol)
   Genes: WP_084451771.1

10. Dihydroorotase, EC 3.5.2.3
   (S)-Dihydroorotate + H2O <-> N-Carbamoyl-L-aspartate + H+  (cytosol)
   Genes: WP_084451768.1

11. CTP synthase (glutamine), EC 6.3.4.2
   ATP + L-Glutamine + H2O + UTP -> ADP + CTP + L-Glutamate + 2 H+ + Phosphate  (cytosol)
   Genes: WP_084451848.1

12. Dihydroorotic acid (menaquinone-8)
   (S)-Dihydroorotate + Menaquinone 8 -> Menaquinol 8 + Orotate  (cytosol)
   Genes: WP_084451762.1 and WP_084451840.1

13. Orotate phosphoribosyltransferase, EC 2.4.2.10
   Orotidine 5'-phosphate + Diphosphate <-> Orotate + 5-Phospho-alpha-D-ribose 1-diphosphate  (cytosol)
   Genes: WP_072623573.1 or WP_072625704.1

14. Glutamine phosphoribosyldiphosphate amidotransferase, EC 2.4.2.14
   L-Glutamine + H2O + 5-Phospho-alpha-D-ribose 1-diphosphate -> L-Glutamate + Diphosphate + 5-Phospho-beta-D-ribosylamine  (cytosol)
   Genes: WP_084451195.1 or WP_084452930.1

15. Phosphoribosylglycinamide synthase, EC 6.3.4.13
   ATP + Glycine + 5-Phospho-beta-D-ribosylamine <-> ADP + N1-(5-Phospho-D-ribosyl)glycinamide + H+ + Phosphate  (cytosol)
   Genes: WP_084452883.1

16. IMP dehydrogenase, EC 1.1.1.205
   H2O + IMP + Nicotinamide adenine dinucleotide -> H+ + Nicotinamide adenine dinucleotide - reduced + Xanthosine 5'-phosphate  (cytosol)
   Genes: WP_084450223.1 or (WP_084450216.1 and WP_084450223.1 and WP_084451507.1)

17. GMP synthase, EC 6.3.5.2
   ATP + Ammonium + Xanthosine 5'-phosphate -> AMP + GMP + 2 H+ + Diphosphate  (cytosol)
   Genes: WP_084451451.1

18. GMP synthase, EC 6.3.5.2
   ATP + L-Glutamine + H2O + Xanthosine 5'-phosphate -> AMP + L-Glutamate + GMP + 2 H+ + Diphosphate  (cytosol)
   Genes: WP_084450228.1 or WP_084451451.1

19. Orotidine-5'-phosphate decarboxylase, EC 4.1.1.23
   H+ + Orotidine 5'-phosphate -> CO2 + UMP  (cytosol)
   Genes: WP_084451760.1

20. Phosphoribosylaminoimidazolesuccinocarboxamide synthase, EC 6.3.2.6
   5-amino-1-(5-phospho-D-ribosyl)imidazole-4-carboxylate + L-Aspartate + ATP -> (S)-2-[5-Amino-1-(5-phospho-D-ribosyl)imidazole-4-carboxamido]succinate + ADP + H+ + Phosphate  (cytosol)
   Genes: WP_084452889.1

Genes: WP_084449904.1, WP_084452878.1, WP_084450259.1, WP_084451771.1, WP_084451848.1, WP_084451762.1, WP_084451840.1, WP_084451768.1, WP_084450258.1, WP_084451195.1, WP_084452930.1, WP_084451451.1, WP_084450228.1, WP_084450223.1, WP_084450216.1, WP_084451507.1, WP_084451760.1, WP_072623573.1, WP_072625704.1, WP_084452883.1, WP_084452911.1, WP_084452889.1, WP_084452899.1, WP_084452901.1

Subsystem: Purine and Pyrimidine Biosynthesis